Vesicle trafficking > exocytic trafficking > Exocyst complex > component SEC3
Chenopodium quinoa, MapMan bin assignment (MapMan store resource 546)

Identifier: 22.4.1.2
Parent bin: Vesicle trafficking > exocytic trafficking > Exocyst complex

Genes assigned to this bin (2):
- aur62042151-ra
- aur62038454-ra
